PpGpp biosynthesis in Actinomadura madurae

Class: Purine metabolism. Proteins placed by automatic annotation (unreviewed entries).

Sub-pathway: ppGpp from GTP
Step 1 of 2: GTP diphosphokinase (EC 2.7.6.5). Genes: SAMN04489713_12347 (A0A1I5W8Y1)
  GTP + ATP = guanosine 3'-diphosphate 5'-triphosphate + AMP [RHEA:22088]
